Pathway: Pantothenate and CoA biosynthesis - Serratia sp. AS12
KEGG pathway srs00770
Organism: Serratia sp. AS12 (Prokaryotes > Bacteria > Enterobacteria > Serratia)
Derived from the reference map by orthology, which does not show that the pathway is active here.
Class: Metabolism > Metabolism of cofactors and vitamins

[Pantothenate biosynthesis, valine/L-aspartate => pantothenate (module M00119, complete in this genome)]
(1) L-Valine <=> 3-Methyl-2-oxobutanoic acid. L-Valine + 2-Oxoglutarate <=> 3-Methyl-2-oxobutanoic acid + L-Glutamate (R01214, EC 2.6.1.42). Catalysed by branched-chain amino acid aminotransferase: SerAS12_4298, SerAS12_4852.
(2) 3-Methyl-2-oxobutanoic acid => 2-Dehydropantoate. 5,10-Methylenetetrahydrofolate + 3-Methyl-2-oxobutanoic acid + H2O <=> Tetrahydrofolate + 2-Dehydropantoate (R01226, EC 2.1.2.11). Catalysed by 3-methyl-2-oxobutanoate hydroxymethyltransferase: SerAS12_4199.
(3) 2-Dehydropantoate <=> (R)-Pantoate. (R)-Pantoate + NADP+ <=> 2-Dehydropantoate + NADPH + H+ (R02472, EC 1.1.1.169). Catalysed by 2-dehydropantoate 2-reductase: SerAS12_0996, SerAS12_3241.
(4) New starting compound: L-Aspartate => beta-Alanine. L-Aspartate <=> beta-Alanine + CO2 (R00489, EC 4.1.1.11). Catalysed by aspartate 1-decarboxylase: SerAS12_4201; tyrosine decarboxylase / aspartate 1-decarboxylase: SerAS12_4290.
(5) (R)-Pantoate + beta-Alanine => Pantothenate. ATP + (R)-Pantoate + beta-Alanine <=> AMP + Diphosphate + Pantothenate (R02473, EC 6.3.2.1). Catalysed by pantoate--beta-alanine ligase: SerAS12_4200.

[Coenzyme A biosynthesis, pantothenate => CoA (module M00120, complete in this genome)]
(1) Pantothenate => D-4'-Phosphopantothenate. ATP + Pantothenate <=> ADP + D-4'-Phosphopantothenate (R03018, EC 2.7.1.33). Catalysed by type I pantothenate kinase: SerAS12_0225.
(2) D-4'-Phosphopantothenate => (R)-4'-Phosphopantothenoyl-L-cysteine. CTP + D-4'-Phosphopantothenate + L-Cysteine <=> CMP + Diphosphate + (R)-4'-Phosphopantothenoyl-L-cysteine (R04231, EC 6.3.2.5). Catalysed by phosphopantothenoylcysteine decarboxylase / phosphopantothenate---cysteine ligase: SerAS12_4941.
(3) (R)-4'-Phosphopantothenoyl-L-cysteine => Pantetheine 4'-phosphate. (R)-4'-Phosphopantothenoyl-L-cysteine <=> Pantetheine 4'-phosphate + CO2 (R03269, EC 4.1.1.36). Catalysed by phosphopantothenoylcysteine decarboxylase / phosphopantothenate---cysteine ligase: SerAS12_4941.
(4) Pantetheine 4'-phosphate <=> Dephospho-CoA. ATP + Pantetheine 4'-phosphate <=> Diphosphate + Dephospho-CoA (R03035, EC 2.7.7.3). Catalysed by pantetheine-phosphate adenylyltransferase: SerAS12_4936.
(5) Dephospho-CoA => CoA. ATP + Dephospho-CoA <=> ADP + CoA (R00130, EC 2.7.1.24). Catalysed by dephospho-CoA kinase: SerAS12_0708.

[Further reactions]
Pantetheine 4'-phosphate <=> Dephospho-CoA. Dephospho-CoA + H2O <=> Pantetheine 4'-phosphate + AMP (R03036, EC 3.6.1.9). Catalysed by nucleoside triphosphate diphosphatase: SerAS12_0728.
CoA + Apo-[acyl-carrier protein] => Acyl-carrier protein + Adenosine 3',5'-bisphosphate. CoA + Apo-[acyl-carrier protein] <=> Adenosine 3',5'-bisphosphate + Acyl-carrier protein (R01625, EC 2.7.8.7, 2.7.8.-). Catalysed by holo-[acyl-carrier protein] synthase: SerAS12_3857; enterobactin synthetase component D / holo-[acyl-carrier protein] synthase: SerAS12_3288, SerAS12_4288; 4'-phosphopantetheinyl transferase: SerAS12_1742.
Acyl-carrier protein => Pantetheine 4'-phosphate + Apo-[acyl-carrier protein]. Acyl-carrier protein + H2O <=> Pantetheine 4'-phosphate + Apo-[acyl-carrier protein] (R01623, EC 3.1.4.14). Catalysed by acyl carrier protein phosphodiesterase: SerAS12_0977.
Pyruvate => (S)-2-Acetolactate. (S)-2-Acetolactate + CO2 <=> 2 Pyruvate (R00226, EC 2.2.1.6). Catalysed by acetolactate synthase I/II/III large subunit: SerAS12_0668, SerAS12_0682, SerAS12_3492, SerAS12_3626, SerAS12_4163, SerAS12_4854; acetolactate synthase I/III small subunit: SerAS12_0667, SerAS12_0683; acetolactate synthase II small subunit: SerAS12_4853.
(S)-2-Acetolactate => (R)-2,3-Dihydroxy-3-methylbutanoate. (R)-2,3-Dihydroxy-3-methylbutanoate + NADP+ <=> (S)-2-Acetolactate + NADPH + H+ (R04439, EC 1.1.1.86). Catalysed by ketol-acid reductoisomerase: SerAS12_4847.
(R)-2,3-Dihydroxy-3-methylbutanoate => 3-Methyl-2-oxobutanoic acid. (R)-2,3-Dihydroxy-3-methylbutanoate <=> 3-Methyl-2-oxobutanoic acid + H2O (R04441, EC 4.2.1.9). Catalysed by dihydroxy-acid dehydratase: SerAS12_4303, SerAS12_4851.
3-Ureidopropionate => beta-Alanine. 3-Ureidopropionate + H2O <=> beta-Alanine + CO2 + Ammonia (R00905, EC 3.5.1.6). Catalysed by beta-ureidopropionase / N-carbamoyl-L-amino-acid hydrolase: SerAS12_2560.
Pantetheine => Pantetheine 4'-phosphate. ATP + Pantetheine <=> ADP + Pantetheine 4'-phosphate (R02971, EC 2.7.1.33). Catalysed by type I pantothenate kinase: SerAS12_0225.
N-((R)-Pantothenoyl)-L-cysteine => (R)-4'-Phosphopantothenoyl-L-cysteine. ATP + N-((R)-Pantothenoyl)-L-cysteine <=> ADP + (R)-4'-Phosphopantothenoyl-L-cysteine (R04391, EC 2.7.1.33). Catalysed by type I pantothenate kinase: SerAS12_0225.

[Compounds on the reference map, across all species]
CoA; Pyruvate; L-Aspartate; Adenosine 3',5'-bisphosphate; L-Cysteine; beta-Alanine; Uracil; 3-Methyl-2-oxobutanoic acid; L-Valine; Acyl-carrier protein; 5,6-Dihydrouracil; (R)-Pantoate; Spermine; Pantetheine; Pantothenate; Dephospho-CoA; 2-Dehydropantoate; (R)-4-Dehydropantoate; (R)-3,3-Dimethylmalate; Pantetheine 4'-phosphate; 3-Ureidopropionate; D-4'-Phosphopantothenate; Apo-[acyl-carrier protein]; N-((R)-Pantothenoyl)-L-cysteine; (R)-2,3-Dihydroxy-3-methylbutanoate; (R)-4'-Phosphopantothenoyl-L-cysteine; 3-Aminopropanal; Pantothenol; (S)-2-Acetolactate; (R)-4-Phosphopantoate

[Modules complete in this genome]
Valine/isoleucine biosynthesis, pyruvate => valine / 2-oxobutanoate => isoleucine (M00019)
Pantothenate biosynthesis, valine/L-aspartate => pantothenate (M00119)
Coenzyme A biosynthesis, pantothenate => CoA (M00120)

[Related pathways]
Glycolysis / Gluconeogenesis; Pyrimidine metabolism; Alanine, aspartate and glutamate metabolism; Cysteine and methionine metabolism; Arginine and proline metabolism; beta-Alanine metabolism; Propanoate metabolism
